Regulon: OBART02G21870 targets
Species: Oryza barthii
Database: PlantRegMap
Method: promoter scan with the factor's binding motif, no further support

Genes with the motif in their promoter (626):
OBART01G30530 OBART09G06770 OBART10G06140 OBART01G43670 OBART03G21320 OBART09G17770 OBART04G12980 OBART06G12260 OBART01G28230 OBART01G02040 OBART08G02850 OBART03G36030 OBART09G10280 OBART01G00570 OBART09G13110 OBART08G08680 OBART03G40720 EPlOBAG00000001450 OBART08G17360 OBART09G04500 OBART05G17700 OBART01G44840 OBART11G20920 OBART03G09870 OBART03G16120
OBART04G05130 OBART11G03130 OBART09G15720 OBART03G10210 OBART12G03310 OBART06G16040 EPlOBAG00000002105 OBART06G05950 OBART03G31930 OBART01G26300 OBART03G10640 OBART11G05330 OBART01G04650 OBART07G21760 OBART02G13570 OBART11G10690 OBART02G00560 OBART01G02340 OBART06G10370 EPlOBAG00000002334 OBART06G26630 EPlOBAG00000001052 OBART08G02630 OBART01G35700 OBART03G15290
OBART03G31160 OBART05G17300 OBART02G33480 OBART03G40090 OBART05G19360 OBART12G00840 OBART03G19300 OBART04G24180 OBART07G07900 OBART02G15420 OBART11G08450 OBART06G27300 OBART09G10600 OBART09G01040 OBART03G13960 OBART03G12190 OBART03G14840 OBART11G00790 OBART02G30420 OBART08G15440 OBART07G04180 OBART02G30160 OBART02G16950 OBART05G04800 OBART06G02630
OBART02G23540 OBART06G01130 OBART10G16500 OBART09G14620 OBART12G05610 OBART11G16470 OBART05G16200 OBART02G12500 OBART03G40390 OBART12G03570 OBART02G10080 OBART02G18580 OBART03G08440 OBART10G01970 OBART08G07150 OBART09G02050 OBART07G00190 OBART10G17550 OBART08G18850 OBART11G13370 OBART08G15390 OBART08G03130 OBART12G06100 EPlOBAG00000000793 OBART04G11230
OBART09G07290 OBART06G10210 OBART11G09750 OBART12G00350 OBART03G10560 OBART01G29290 OBART10G06390 OBART12G06020 OBART01G27750 OBART11G15570 OBART11G10930 OBART01G45430 OBART09G05000 EPlOBAG00000000778 OBART05G12880 OBART08G23940 OBART08G12030 OBART01G25040 OBART03G40190 OBART08G12170 OBART02G07090 EPlOBAG00000002363 OBART01G13800 OBART09G10830 OBART01G16100
OBART06G06230 OBART10G17390 OBART08G22400 OBART05G22350 OBART07G10910 OBART08G22610 OBART06G11710 OBART02G00850 OBART06G25580 OBART03G06290 OBART06G10360 OBART06G16000 OBART08G17960 OBART05G19920 OBART10G12930 OBART01G45880 EPlOBAG00000002323 OBART01G07400 OBART11G12270 EPlOBAG00000000006 OBART07G12230 OBART03G16490 OBART02G36450 OBART04G03360 OBART10G03610
OBART06G17600 OBART11G17150 OBART04G21200 OBART01G12950 OBART01G21170 OBART12G04010 OBART02G33400 OBART02G27580 OBART03G05890 OBART01G36910 OBART02G11810 OBART01G13460 EPlOBAG00000001201 OBART03G07530 OBART04G23950 OBART12G08780 OBART09G04640 OBART01G03250 OBART07G22820 OBART01G15920 OBART07G25380 OBART10G00750 OBART08G13600 OBART05G11560 OBART11G03690
OBART11G12910 OBART10G05200 OBART09G13970 OBART01G20400 OBART06G24500 OBART10G14670 OBART01G45050 OBART05G23950 OBART11G14730 OBART06G27610 OBART10G01700 OBART11G06000 OBART03G14410 OBART02G09220 OBART08G00940 OBART01G22950 OBART03G38510 OBART01G03720 OBART04G17550 OBART12G02410 OBART03G40200 EPlOBAG00000000717 OBART01G34490 OBART06G20910 OBART06G08580
OBART05G21210 OBART04G05240 OBART06G16830 OBART09G05170 EPlOBAG00000000994 OBART12G14270 OBART05G00900 OBART08G18510 OBART02G38200 OBART02G02740 OBART02G02290 OBART01G10460 OBART01G22290 OBART11G14480 OBART02G31160 OBART09G07560 OBART09G15730 OBART08G13500 OBART03G33290 OBART11G10160 OBART03G39340 OBART08G14220 OBART03G19900 OBART09G01890 OBART06G17500
OBART06G03220 OBART11G04550 OBART02G06350 OBART02G10940 OBART01G02810 OBART03G32320 OBART07G16460 OBART05G23300 OBART08G09480 OBART04G29550 OBART03G26140 OBART07G08110 OBART12G14030 OBART02G25050 OBART03G30010 OBART02G32510 OBART01G01220 OBART10G04330 OBART10G06810 EPlOBAG00000002355 OBART09G13240 OBART07G04430 OBART02G31560 EPlOBAG00000000820 OBART07G14420
OBART01G06860 OBART10G09170 OBART06G06990 OBART01G26990 OBART03G25650 OBART06G05510 OBART03G38280 OBART12G03700 OBART01G23060 OBART09G09090 OBART02G16680 OBART07G20540 OBART03G22110 OBART09G03770 EPlOBAG00000002104 OBART06G02910 OBART08G15680 OBART12G11190 OBART01G26360 OBART03G34890 OBART02G00680 OBART11G14900 EPlOBAG00000000649 OBART04G11040 OBART11G13280
OBART01G37820 OBART08G13330 OBART03G17500 OBART05G13480 OBART07G16070 OBART10G18310 OBART11G22510 EPlOBAG00000002626 EPlOBAG00000001196 OBART08G04140 OBART07G17810 OBART08G12360 OBART07G07740 OBART11G14270 OBART09G01760 OBART01G20260 OBART01G14210 OBART06G13000 OBART07G19870 OBART03G33720 OBART03G38420 OBART04G20020 OBART03G20540 OBART03G38800 OBART09G18340
OBART02G23090 OBART01G25990 OBART01G14710 OBART04G15990 OBART05G07150 OBART04G13900 OBART07G09930 OBART08G12730 OBART03G41160 OBART04G16940 OBART02G07800 OBART06G02110 OBART04G24720 OBART07G03460 OBART02G30790 OBART02G10310 EPlOBAG00000000093 OBART09G01830 OBART06G13390 OBART02G12320 EPlOBAG00000001083 OBART04G01050 OBART11G09940 OBART03G39490 OBART01G14190
OBART01G39740 OBART05G11670 OBART01G27280 OBART01G31730 OBART11G05340 OBART10G15470 OBART11G11870 OBART06G04290 OBART05G08350 OBART05G00760 OBART09G09300 OBART04G01040 OBART06G13750 OBART09G16230 OBART03G09140 EPlOBAG00000000026 OBART01G04290 EPlOBAG00000002672 OBART07G12330 OBART02G28870 OBART06G19540 OBART04G30610 OBART08G20090 OBART07G16470 EPlOBAG00000001139
OBART01G20820 OBART05G19330 OBART06G16370 OBART02G25180 OBART07G08760 OBART10G12350 OBART09G14330 OBART01G03210 OBART12G08960 OBART05G09630 OBART05G09880 OBART01G11280 OBART03G06610 OBART01G29700 OBART02G17200 OBART03G02690 OBART01G06830 OBART09G02590 OBART09G06560 OBART02G32400 OBART06G19590 OBART09G08650 OBART03G03250 OBART02G26840 OBART01G38000
OBART05G06670 OBART11G17360 OBART03G39330 OBART11G10630 OBART11G21440 OBART06G16360 OBART04G14290 OBART09G18310 OBART02G01540 OBART07G14250 OBART12G11460 OBART11G14710 EPlOBAG00000002275 OBART03G41100 OBART07G17780 OBART11G16620 OBART01G07610 OBART11G19580 OBART01G04500 OBART02G10710 OBART04G14070 OBART05G14530 OBART01G45770 OBART02G08930 OBART05G09700
OBART08G07470 OBART07G05480 EPlOBAG00000000588 OBART02G33230 OBART02G24000 OBART12G10250 OBART05G03620 OBART12G12830 OBART07G25220 OBART02G24500 OBART01G31830 OBART01G07820 OBART04G11400 OBART03G05580 OBART07G13540 OBART02G21310 EPlOBAG00000001361 OBART02G27800 OBART01G19460 OBART02G30460 OBART10G01510 OBART01G44720 OBART01G07200 OBART07G00970 OBART10G17810
OBART11G13620 OBART06G20580 OBART03G07780 EPlOBAG00000000772 OBART05G24460 OBART03G08570 OBART08G04510 OBART05G20570 OBART04G05930 OBART01G21980 OBART07G01820 EPlOBAG00000001466 OBART03G20750 OBART06G08080 OBART03G26610 OBART12G06910 OBART04G24990 OBART06G08770 OBART10G13400 OBART03G05740 OBART09G10840 OBART04G27130 OBART04G16060 OBART08G21450 OBART11G01100
EPlOBAG00000002656 OBART09G08370 OBART07G05610 OBART07G15590 OBART04G20700 OBART06G07400 OBART02G05450 OBART12G17500 OBART06G20120 OBART03G31830 OBART07G18820 OBART06G19100 OBART01G19130 OBART05G02240 OBART02G28750 OBART10G00710 OBART07G25280 OBART06G08070 OBART05G02950 OBART09G12880 OBART05G19820 OBART12G18650 OBART08G01440 OBART06G11170 OBART08G05080
OBART01G08390 OBART08G18350 OBART02G06920 OBART08G05370 OBART04G09790 EPlOBAG00000002591 OBART09G00020 OBART02G19410 EPlOBAG00000001000 EPlOBAG00000001103 OBART04G01480 OBART01G07750 OBART12G12380 OBART12G14720 OBART02G15070 OBART04G02110 OBART03G35080 OBART09G07570 OBART01G40400 EPlOBAG00000000881 OBART05G10240 EPlOBAG00000002374 OBART10G14000 OBART03G10850 OBART10G09210
OBART02G33470 OBART03G28620 OBART03G02140 OBART06G19700 EPlOBAG00000002373 OBART11G16530 OBART03G28520 OBART03G08510 OBART01G03710 OBART11G18210 OBART06G23650 OBART03G27930 OBART09G18730 OBART11G18020 OBART01G19450 OBART10G04300 OBART06G05720 OBART03G35410 OBART04G07500 OBART03G04540 OBART09G13820 OBART02G23450 OBART03G23220 OBART11G12920 OBART07G15380
OBART05G26160 OBART07G15680 OBART05G21630 OBART07G06700 OBART11G01660 OBART06G01560 OBART04G03030 OBART10G03480 OBART10G11240 OBART09G19510 OBART03G08070 OBART11G02030 OBART05G08510 OBART02G18050 OBART04G14400 OBART01G28500 OBART05G11810 EPlOBAG00000001441 OBART09G20130 OBART10G11540 OBART04G04470 OBART12G06510 OBART08G02450 OBART03G10150 OBART01G43460
OBART01G10170 OBART06G12690 OBART03G15740 OBART03G00660 OBART08G22330 OBART02G38170 OBART04G04830 OBART09G01290 OBART10G12430 OBART05G02660 OBART02G01660 OBART05G12990 OBART02G07930 OBART05G26410 OBART01G41090 OBART01G21380 OBART04G23730 OBART01G26190 OBART01G04370 OBART03G36470 OBART07G17920 OBART01G08020 OBART01G10110 OBART08G19440 OBART11G05120
OBART05G04040 OBART06G24710 OBART04G20300 OBART02G02800 OBART08G03100 OBART12G18070 EPlOBAG00000002598 OBART09G01210 OBART12G01330 OBART04G06610 OBART08G11660 OBART02G00600 OBART10G17330 OBART08G20840 OBART02G27700 OBART02G03760 OBART04G22440 OBART07G16570 OBART10G17350 OBART04G28310 OBART11G02920 OBART02G15840 OBART02G38460 OBART01G45630 EPlOBAG00000002495
OBART02G34820 OBART02G28490 OBART11G16960 EPlOBAG00000001054 EPlOBAG00000002226 OBART06G09890 OBART01G38680 OBART06G09320 EPlOBAG00000000038 OBART08G18530 OBART03G30250 OBART01G30600 OBART03G10510 OBART03G03830 OBART04G06310 OBART04G19650 OBART06G01520 OBART04G10420 OBART11G01670 OBART08G04600 PFK OBART09G14990 OBART04G17170 OBART01G14780 OBART08G07380
OBART08G12670
